Polyketide sugar unit biosynthesis - Runella sp. SP2
KEGG pathway rup00523
Organism: Runella sp. SP2 (Prokaryotes > Bacteria > Bacteroidota > Runella)
Genes are placed on KEGG's reference pathway by orthology. The organism may not use every step.
Class: Metabolism > Metabolism of terpenoids and polyketides

## dTDP-L-Rha biosynthesis, Glc-1P => dTDP-L-Rha (module M00793, complete in this genome)
(1) D-Glucose 1-phosphate => dTDP-glucose. dTTP + D-Glucose 1-phosphate <=> Diphosphate + dTDP-glucose (R02328, EC 2.7.7.24). Catalysed by glucose-1-phosphate thymidylyltransferase: rfbA (DTQ70_24900).
(2) dTDP-glucose => dTDP-4-oxo-6-deoxy-D-glucose. dTDP-glucose <=> dTDP-4-oxo-6-deoxy-D-glucose + H2O (R06513, EC 4.2.1.46). Catalysed by dTDP-glucose 4,6-dehydratase: rfbB (DTQ70_19845), DTQ70_05060.
(3) dTDP-4-oxo-6-deoxy-D-glucose <=> dTDP-4-dehydro-beta-L-rhamnose (R06514, EC 5.1.3.13). Catalysed by dTDP-4-dehydrorhamnose 3,5-epimerase: rfbC (DTQ70_11750), DTQ70_00575, DTQ70_02670.
(4) dTDP-4-dehydro-beta-L-rhamnose => dTDP-L-rhamnose. dTDP-L-rhamnose + NADP+ <=> dTDP-4-dehydro-beta-L-rhamnose + NADPH + H+ (R02777, EC 1.1.1.133). Catalysed by dTDP-4-dehydrorhamnose reductase: DTQ70_08315.

## Modules complete in this genome
  dTDP-L-Rha biosynthesis, Glc-1P => dTDP-L-Rha (M00793)
